# RNA processing > mRNA silencing > miRNA pathway > miRNA degradation > regulatory protein (HWS)

Organism: Oryza sativa Japonica Group
Source: MapMan bin assignment (MapMan store resource 541)

Genes assigned to this bin (2):
- LOC4327169 (F-box/kelch-repeat protein At3g61590)
- LOC4328935 (F-box/kelch-repeat protein At3g61590)

Identifier: 16.5.2.3.3
Parent bin: RNA processing > mRNA silencing > miRNA pathway > miRNA degradation
